A KEGG organism pathway
Organism: Hymenobacter busanensis (Prokaryotes > Bacteria > Bacteroidota > Hymenobacter)
The steps and any description are KEGG's general ones. This genome's genes are matched to them by orthology.
Only part of this genome's gene assignments is listed here.

## Reaction sequence 1
1) D-Glucose 1-phosphate => dTDP-glucose. dTTP + D-Glucose 1-phosphate <=> Diphosphate + dTDP-glucose (R02328, EC 2.7.7.24). Catalysed by glucose-1-phosphate thymidylyltransferase: GUY19_11065, rfbA (GUY19_14750), GUY19_15345.
2) dTDP-glucose => dTDP-4-oxo-6-deoxy-D-glucose. dTDP-glucose <=> dTDP-4-oxo-6-deoxy-D-glucose + H2O (R06513, EC 4.2.1.46). Catalysed by dTDP-glucose 4,6-dehydratase: GUY19_08975, rfbB (GUY19_14740).
3) dTDP-4-oxo-6-deoxy-D-glucose <=> dTDP-4-dehydro-beta-L-rhamnose (R06514, EC 5.1.3.13). Catalysed by dTDP-4-dehydrorhamnose 3,5-epimerase: rfbC (GUY19_06700), rfbC (GUY19_11515).
4) dTDP-4-dehydro-beta-L-rhamnose => dTDP-L-rhamnose. dTDP-L-rhamnose + NADP+ <=> dTDP-4-dehydro-beta-L-rhamnose + NADPH + H+ (R02777, EC 1.1.1.133). Catalysed by dTDP-4-dehydrorhamnose reductase: rfbD (GUY19_09540), GUY19_17905.

## Reaction sequence 2 (genes listed for only part of it)
1) D-Ribulose 5-phosphate <=> D-Arabinose 5-phosphate. Reaction R01530.
2) D-Arabinose 5-phosphate => 3-Deoxy-D-manno-octulosonate 8-phosphate. 3-Deoxy-D-manno-octulosonate 8-phosphate + Orthophosphate <=> Phosphoenolpyruvate + D-Arabinose 5-phosphate + H2O (R03254, EC 2.5.1.55). Catalysed by 2-dehydro-3-deoxyphosphooctonate aldolase (KDO 8-P synthase): kdsA (GUY19_19520).
3) 3-Deoxy-D-manno-octulosonate 8-phosphate => 3-Deoxy-D-manno-octulosonate. 3-Deoxy-D-manno-octulosonate 8-phosphate + H2O <=> 3-Deoxy-D-manno-octulosonate + Orthophosphate (R03350, EC 3.1.3.45). Catalysed by 3-deoxy-D-manno-octulosonate 8-phosphate phosphatase (KDO 8-P phosphatase): GUY19_10660.
4) 3-Deoxy-D-manno-octulosonate => CMP-3-deoxy-D-manno-octulosonate. CTP + 3-Deoxy-D-manno-octulosonate <=> Diphosphate + CMP-3-deoxy-D-manno-octulosonate (R03351, EC 2.7.7.38). Catalysed by 3-deoxy-manno-octulosonate cytidylyltransferase (CMP-KDO synthetase): kdsB (GUY19_02020).

## Reaction sequence 3 (genes listed for only part of it)
1) Sedoheptulose 7-phosphate <=> D-glycero-beta-D-manno-Heptose 7-phosphate (R05645, EC 5.3.1.28). Catalysed by D-sedoheptulose 7-phosphate isomerase: lpcA (GUY19_16335).
2) D-glycero-beta-D-manno-Heptose 7-phosphate => D-glycero-beta-D-manno-Heptose 1,7-bisphosphate. Reaction R05646.
3) D-glycero-beta-D-manno-Heptose 1,7-bisphosphate => D-glycero-beta-D-manno-Heptose 1-phosphate. Reaction R05647.
4) D-glycero-beta-D-manno-Heptose 1-phosphate => ADP-D-glycero-beta-D-manno-heptose. ATP + D-glycero-beta-D-manno-Heptose 1-phosphate <=> Diphosphate + ADP-D-glycero-beta-D-manno-heptose (R05644, EC 2.7.7.70). Catalysed by D-glycero-beta-D-manno-heptose 1-phosphate adenylyltransferase: rfaE2 (GUY19_14390).
5) ADP-D-glycero-beta-D-manno-heptose <=> ADP-L-glycero-beta-D-manno-heptose (R05176, EC 5.1.3.20). Catalysed by ADP-L-glycero-D-manno-heptose 6-epimerase: rfaD (GUY19_19985).

## Reaction sequence 4
1) GDP-mannose => GDP-4-dehydro-6-deoxy-D-mannose. GDP-mannose <=> GDP-4-dehydro-6-deoxy-D-mannose + H2O (R00888, EC 4.2.1.47). Catalysed by GDPmannose 4,6-dehydratase: gmd (GUY19_08940).
2) GDP-4-dehydro-6-deoxy-D-mannose => GDP-L-fucose. GDP-L-fucose + NADP+ <=> GDP-4-dehydro-6-deoxy-D-mannose + NADPH + H+ (R05692, EC 1.1.1.271). Catalysed by GDP-L-fucose synthase: GUY19_08935.

## Further reactions
  UDP-N-acetyl-alpha-D-glucosamine => UDP-2-acetamido-2,6-dideoxy-beta-L-arabino-hexos-4-ulose. UDP-N-acetyl-alpha-D-glucosamine <=> UDP-2-acetamido-2,6-dideoxy-beta-L-arabino-hexos-4-ulose + H2O (R09697, EC 4.2.1.115). Catalysed by UDP-N-acetylglucosamine 4,6-dehydratase: pseB (GUY19_05475).
  UDP-glucose => UDP-glucuronate. UDP-glucose + H2O + 2 NAD+ <=> UDP-glucuronate + 2 NADH + 2 H+ (R00286, EC 1.1.1.22). Catalysed by UDPglucose 6-dehydrogenase: GUY19_06670, GUY19_08980.
  D-Glucose 1-phosphate <=> CDP-glucose. CTP + D-Glucose 1-phosphate <=> Diphosphate + CDP-glucose (R00956, EC 2.7.7.33). Catalysed by glucose-1-phosphate cytidylyltransferase: rfbF (GUY19_06710).
  Sedoheptulose 7-phosphate <=> D-glycero-alpha-D-manno-Heptose 7-phosphate (R09769, EC 5.3.1.28). Catalysed by D-sedoheptulose 7-phosphate isomerase: lpcA.
  dTDP-4-oxo-6-deoxy-D-glucose => dTDP-4-amino-4,6-dideoxy-D-galactose. dTDP-4-amino-4,6-dideoxy-D-galactose + 2-Oxoglutarate <=> dTDP-4-oxo-6-deoxy-D-glucose + L-Glutamate (R04438, EC 2.6.1.59). Catalysed by dTDP-4-amino-4,6-dideoxygalactose transaminase: rffA (GUY19_08855).

The pathway described above: O-Antigen nucleotide sugar biosynthesis - Hymenobacter busanensis
KEGG pathway hbn00541
Class: Metabolism > Glycan biosynthesis and metabolism

## Modules complete in this genome
  CMP-KDO biosynthesis, ribulose-5P => CMP-KDO (M00063)
  ADP-LDmanHep biosynthesis, sedoheptulose-7P => ADP-LDmanHep (M00064)
  dTDP-L-Rha biosynthesis, Glc-1P => dTDP-L-Rha (M00793)
  GDP-L-Fuc biosynthesis, GDP-Man => GDP-L-Fuc (M01016)
  dTDP-D-Fuc4NAc biosynthesis, Glc-1P => dTDP-D-Fuc4NAc (M01025)
